Organism: Sphingomonas turrisvirgatae. Proteins placed by automatic annotation (unreviewed entries).

Sub-pathway: protein N(6)-(lipoyl)lysine from octanoyl-[acyl-carrier-protein]
Step 1 of 2: lipoyl(octanoyl) transferase (EC 2.3.1.181). Genes: lipB (BFL28_04115, A0A1E3LT05)
  octanoyl-[ACP] + L-lysyl-[protein] = N(6)-octanoyl-L-lysyl-[protein] + holo-[ACP] + H(+) [RHEA:17665]
Step 2 of 2: lipoyl synthase (EC 2.8.1.8). Genes: lipA (BFL28_07145, A0A1E3LR78)
  [[Fe-S] cluster scaffold protein carrying a second [4Fe-4S](2+) cluster] + N(6)-octanoyl-L-lysyl-[protein] + 2 oxidized [2Fe-2S]-[ferredoxin] + 2 S-adenosyl-L-methionine + 4 H(+) = [[Fe-S] cluster scaffold protein] + N(6)-[(R)-dihydrolipoyl]-L-lysyl-[protein] + 4 Fe(3+) + 2 hydrogen sulfide + 2 5'-deoxyadenosine + 2 L-methionine + 2 reduced [2Fe-2S]-[ferredoxin] [RHEA:16585]

Pathway: protein lipoylation via endogenous pathway (protein modification) in Sphingomonas turrisvirgatae.
